Organism: Pseudomonas floridensis. Proteins placed by automatic annotation (unreviewed entries).

Member: acyl phosphate:glycerol-3-phosphate acyltransferase (EC 2.3.1.275). Genes: plsY (BZK31_18595, A0A1X0N2F4)
  an acyl phosphate + sn-glycerol 3-phosphate = a 1-acyl-sn-glycero-3-phosphate + phosphate [RHEA:34075]
Member: phosphate acyltransferase (EC 2.3.1.274). Genes: plsX (BZK31_11075, A0A1X0N8F0)
  a fatty acyl-[ACP] + phosphate = an acyl phosphate + holo-[ACP] [RHEA:42292]

Pathway: phospholipid metabolism (lipid metabolism) in Pseudomonas floridensis.
